Coccomyxa subellipsoidea C-169: enzymatic reactions outside pathways, EC 1.13

Source: CsubellipsoideaCyc

Reactions:
- linoleate + oxygen => (13S)-HPODE (EC 1.13.11.12; LIPOXYGENASE-RXN)
   enzyme: linoleate 13S-lipoxygenase, encoded by 67878, 31564; evidence: computational
- oxygen + L-cysteine => H+ + 3-sulfinoalanine (EC 1.13.11.20; CYSTEINE-DIOXYGENASE-RXN)
   enzyme: cysteine dioxygenase, encoded by 56736; evidence: computational
- 8'-apo-β-carotenal + oxygen => all-trans-retinal + (2E,4E,6E)-2,6-dimethylocta-2,4,6-trienedial (EC 1.13.11.75; RXN-11783)
   enzyme: all-trans-8′-apo-β-carotenal 15,15′-oxygenase, encoded by 57634, 62551, 16838; evidence: computational
- lutein + 2 oxygen => 3-hydroxy-β-ionone + 3-hydroxy-9-apo-δ-caroten-9-one + 4,9-dimethyldodeca-2,4,6,8,10-pentaene-1,12-dial (EC 1.13.11; RXN-7884)
   enzyme: lutein dioxygenase, encoded by 38161; evidence: computational
- FMNH2 + oxygen => 5,6-dimethylbenzimidazole + D-erythrose 4-phosphate + dialurate (EC 1.13.11.79; RXN-8771)
   enzyme: 5,6-dimethylbenzimidazole synthase, encoded by 24513; evidence: computational
- all-trans-β-carotene + 2 oxygen => 2 β-ionone + 4,9-dimethyldodeca-2,4,6,8,10-pentaene-1,12-dial (EC 1.13.11; RXN-7883)
   enzyme: β-carotene dioxygenase, encoded by 38161; evidence: computational
- all-trans-β-carotene + oxygen => all-trans-10'-apo-β-carotenal + β-ionone (EC 1.13.11.71; RXN-10741)
   enzyme: all-trans-β-carotene-9',10'-cleaving dioxygenase, encoded by 38161; evidence: computational
- all-trans-10'-apo-β-carotenal + oxygen => β-ionone + 4,9-dimethyldodeca-2,4,6,8,10-pentaene-1,12-dial (EC 1.13.11; RXN-14334)
   enzyme: all-trans-10'-apo-β-carotenal dioxygenase, encoded by 38161; evidence: computational
- violaxanthin + 2 oxygen => 2 5,6-epoxy-3-hydroxy-9-apo-β-caroten-9-one + 4,9-dimethyldodeca-2,4,6,8,10-pentaene-1,12-dial (EC 1.13.11; RXN-7886)
   enzyme: violaxanthin dioxygenase, encoded by 38161; evidence: computational
- 1,2-dihydroxy-5-(methylthio)pent-1-en-3-one + oxygen => H+ + 4-(methylthio)-2-oxobutanoate + formate (EC 1.13.11.54; R147-RXN; spontaneous)
   enzyme: 1,2-dihydroxy-5-(methylthio)pent-1-en-3-one:oxygen oxidoreductase (formate-forming), encoded by 21835; evidence: computational
- gentisate + oxygen => 3-maleylpyruvate + H+ (EC 1.13.11.4; GENTISATE-12-DIOXYGENASE-RXN)
   enzyme: gentisate 1,2-dioxygenase, encoded by 19175; evidence: computational
- norsolorinate anthrone + oxygen => norsolorinate + H2O (EC 1.13.12.20; RXN-11624)
   enzyme: norsolorinate anthrone oxidase, encoded by 54408; evidence: computational
- oxygen + homogentisate => H+ + 4-maleyl-acetoacetate (EC 1.13.11.5; HOMOGENTISATE-12-DIOXYGENASE-RXN)
   enzyme: homogentisate oxygenase, encoded by 52808; evidence: computational
- L-dopa + oxygen => H+ + 4,5-seco-dopa (EC 1.13.11.29; RXN-8460)
   enzyme: 4,5-DOPA dioxygenase extradiol, encoded by 61826; evidence: computational
- quercetin + oxygen => 2-protocatechuoylphloroglucinolcarboxylate + carbon monoxide (EC 1.13.11.24; QUERCETIN-23-DIOXYGENASE-RXN)
   enzyme: quercetin 2,3-dioxygenase, encoded by 48424; evidence: computational
- all-trans-10'-apo-β-carotenal + oxygen => 13-apo-β-carotenone + (2E,4E,6E)-4-methylocta-2,4,6-trienedial (EC 1.13.11.70; RXN-12393)
   enzyme: all-trans-β-apo-10'-carotenal 13,14-cleaving dioxygenase, encoded by 67504; evidence: computational
- oxygen + myo-inositol => D-glucopyranuronate + H+ + H2O (EC 1.13.99.1; MYO-INOSITOL-OXYGENASE-RXN)
   enzyme: myo-inositol oxygenase, encoded by 17459; evidence: computational
